Histidine metabolism in Sandaracinobacteroides hominis
Subsystem of 2780086.3 (emmamglass/ProbioticsAndWomensHealth), a genome-scale metabolic model of Sandaracinobacteroides hominis. It holds 18 reactions and 36 genes.
The model file names no subsystems; reactions are grouped by the subsystem or pathway that their identifiers have in BiGG, VMH, KEGG or MetaCyc, so a group may be only a fragment of its pathway.
Gene identifiers with a prefix, such as tbh:Tbon_06950, appear to be sequence matches in KEGG and can belong to other species.

1. N-Methylhistamine:Oxygen Oxidoreductase (Deaminating) (Copper-Containing) (rxn03195_c), EC 1.4.3.4
   3-Methylhistamine + H2O + O2 -> Methylimidazoleacetaldehyde + NH3 + H2O2  (cytosol)
   Genes: tbh:Tbon_06950 or not:C7W88_18855 or nre:BES08_22430

2. Imidazole acetaldehyde:NAD+ oxidoreductase (rxn32516_c), EC 1.2.1.3
   Imidazole acetaldehyde + H2O + NAD <-> 4-Imidazoleacetate + NADH + 2 H+  (cytosol)
   Genes: sand:H3309_11305 or bxe:Bxe_A0172 or sld:T261_0279 or chel:AL346_08095 or sami:SAMIE_1019030

3. 4-imidazolone-5-propanoate amidohydrolase (rxn01642_c), EC 3.5.2.7
   4-Imidazolone-5-propanoate + H2O -> N-Formimino-L-glutamate  (cytosol)
   Genes: mix:AB663_003317 or blr:BRLA_c040420 or swi:Swit_4633 or plk:CIK06_06105 or acf:AciM339_1246

4. N-Formimino-L-glutamate iminohydrolase (rxn01640_c), EC 3.5.3.13
   H2O + N-Formimino-L-glutamate <-> NH3 + N-Formyl-L-glutamate  (cytosol)
   Genes: mno:Mnod_1040 or swi:Swit_4634

5. N-Formyl-L-glutamate amidohydrolase (rxn00375_c), EC 3.5.1.68
   N-Formyl-L-glutamate + H2O <-> L-Glutamate + Formate  (cytosol)
   Genes: rle:RL4092 or swi:Swit_4631

6. 5-Amino-2-oxopentanoate:2-oxoglutarate aminotransferase (rxn38148_c), EC 2.6.1.9
   imidazole acetol-phosphate + L-Glutamate <-> 2-Oxoglutarate + L-histidinol-phosphate  (cytosol)
   Genes: sand:H3309_07660 or ssy:SLG_04260

7. HISTIDPHOS-RXN (rxn30698_c), EC 3.1.3.15
   L-histidinol-phosphate + H2O -> Phosphate + L-Histidinol  (cytosol)
   Genes: sand:H3309_03155

8. Histidinol dehydrogenase (rxn19896_c), EC 1.1.1.23
   L-Histidinol + NAD <-> NADH + H+ + L-Histidinal  (cytosol)
   Genes: sand:H3309_11505

9. Histidinal dehydrogenase (rxn19892_c), EC 1.1.1.23
   L-Histidinal + H2O + NAD <-> L-Histidine + NADH + 2 H+  (cytosol)
   Genes: sand:H3309_11505

10. L-Histidine Ammonia-Lyase (Urocanate-Forming) (rxn00867_c), EC 4.3.1.3
   L-Histidine -> Urocanate + NH3  (cytosol)
   Genes: swi:Swit_4632

11. 4,5-Dihydro-4-oxo-5-imidazolepropanoate hydro-lyase (rxn02085_c), EC 4.2.1.49
   4-Imidazolone-5-propanoate <-> H2O + Urocanate  (cytosol)
   Genes: swi:Swit_4630

12. S-adenosyl-L-methionine:L-histidine Nalpha-methyltransferase (rxn14097_c), EC 2.1.1.44
   3 S-Adenosyl-L-methionine + L-Histidine <-> Hercynine + 3 S-Adenosyl-homocysteine + 3 H+  (cytosol)
   Genes: scl:sce7073 or sphu:SPPYR_1207

13. Phosphoribosyladenosine Triphosphate:Pyrophosphate Phosphoribosyltransferase (rxn19213_c), EC 2.4.2.17
   ATP + PRPP -> Phosphoribosyl-ATP + PPi + H+  (cytosol)
   Genes: sand:H3309_03800 or sand:H3309_11500

14. Phosphoribosyl-Atp Pyrophosphatase (rxn19898_c), EC 3.6.1.31
   H2O + Phosphoribosyl-ATP -> PPi + 2 H+ + Phosphoribosyl-AMP  (cytosol)
   Genes: vff:VITFI_CDS0187 or erk:CD351_14590

15. 1-(5-phospho-D-ribosyl)-AMP 1,6-hydrolase (rxn30697_c), EC 3.5.4.19
   Phosphoribosyl-AMP + H2O <-> phosphoribosylformiminoaicar-phosphate  (cytosol)
   Genes: sjp:SJA_C1-19030 or vff:VITFI_CDS0187 or sjp:SJA_C1-21660

16. 1-(5-Phosphoribosyl)-5-[(5-Phosphoribosylamino)Methylideneamino]Imidazole-4-Carboxamide Ketol-Isomerase (rxn20608_c), EC 5.3.1.16
   phosphoribosylformiminoaicar-phosphate <-> phosphoribulosylformimino-AICAR-phosphate  (cytosol)
   Genes: smaz:LH19_00540

17. GLUTAMIDOTRANS-RXN (rxn19830_c), EC 2.4.2.-, 4.1.3.-, 4.3.2.10
   phosphoribulosylformimino-AICAR-phosphate + L-Glutamine -> D-erythro-imidazol-glycerol-phosphate + L-Glutamate + H+ + AICAR  (cytosol)
   Genes: sand:H3309_12010 or sand:H3309_12000 or rsy:RSUY_05230

18. D-erythro-1-(Imidazol-4-yl)glycerol 3-phosphate hydro-lyase (rxn30708_c), EC 4.2.1.19
   D-erythro-imidazol-glycerol-phosphate -> H2O + imidazole acetol-phosphate  (cytosol)
   Genes: skr:BRX40_09585

Genes: sand:H3309_11505, tbh:Tbon_06950, not:C7W88_18855, nre:BES08_22430, sjp:SJA_C1-19030, vff:VITFI_CDS0187, sjp:SJA_C1-21660, sand:H3309_11305, bxe:Bxe_A0172, sld:T261_0279, chel:AL346_08095, sami:SAMIE_1019030, rle:RL4092, swi:Swit_4631, mix:AB663_003317, blr:BRLA_c040420, swi:Swit_4633, plk:CIK06_06105, acf:AciM339_1246, sand:H3309_12010, sand:H3309_12000, rsy:RSUY_05230, sand:H3309_03800, sand:H3309_11500, swi:Swit_4632, erk:CD351_14590, sand:H3309_03155, scl:sce7073, sphu:SPPYR_1207, sand:H3309_07660, ssy:SLG_04260, skr:BRX40_09585, swi:Swit_4630, mno:Mnod_1040, swi:Swit_4634, smaz:LH19_00540